A KEGG organism pathway
Organism: Basilea psittacipulmonis (Prokaryotes > Bacteria > Betaproteobacteria > Basilea)
The steps and any description are KEGG's general ones. This genome's genes are matched to them by orthology.

Reactions
D-Ornithine <=> 5-Amino-2-oxopentanoic acid. D-Ornithine + 2-Oxo acid <=> 5-Amino-2-oxopentanoic acid + D-Amino acid (R02459, EC 2.6.1.21). Catalysed by D-alanine transaminase: IX83_00490.
D-Arginine <=> 5-Guanidino-2-oxopentanoate. D-Arginine + 2-Oxo acid <=> 5-Guanidino-2-oxopentanoate + D-Amino acid (R02924, EC 2.6.1.21). Catalysed by D-alanine transaminase: IX83_00490.
L-Alanine <=> D-Alanine (R00401, EC 5.1.1.1). Catalysed by alanine racemase: IX83_05210.
D-Alanine <=> Pyruvate. D-Alanine + 2-Oxoglutarate <=> Pyruvate + D-Glutamate (R01148, EC 2.6.1.21). Catalysed by D-alanine transaminase: IX83_00490.
D-Alanine => D-Alanyl-D-alanine. ATP + 2 D-Alanine <=> ADP + Orthophosphate + D-Alanyl-D-alanine (R01150, EC 6.3.2.4). Catalysed by D-alanine-D-alanine ligase: IX83_02415.
D-Alanine <=> Pyruvate. D-Amino acid + Pyruvate <=> 2-Oxo acid + D-Alanine (R01344, EC 2.6.1.21). Catalysed by D-alanine transaminase: IX83_00490.
D-Glutamate => UDP-N-acetylmuramoyl-L-alanyl-D-glutamate. ATP + UDP-N-acetylmuramoyl-L-alanine + D-Glutamate <=> ADP + Orthophosphate + UDP-N-acetylmuramoyl-L-alanyl-D-glutamate (R02783, EC 6.3.2.9). Catalysed by UDP-N-acetylmuramoylalanine--D-glutamate ligase: IX83_02395.
D-Phenylalanine => Phenylpyruvate. D-Phenylalanine + H2O + Quinone <=> Phenylpyruvate + Ammonia + Hydroquinone (R01374, EC 1.4.5.1). Catalysed by D-amino-acid dehydrogenase: IX83_04180.
D-Phenylalanine <=> Phenylpyruvate. D-Phenylalanine + 2-Oxoglutarate <=> Phenylpyruvate + D-Glutamate (R01582, EC 2.6.1.21). Catalysed by D-alanine transaminase: IX83_00490.
LL-2,6-Diaminoheptanedioate <=> meso-2,6-Diaminoheptanedioate (R02735, EC 5.1.1.7). Catalysed by diaminopimelate epimerase: IX83_04825.
meso-2,6-Diaminoheptanedioate => L-Lysine. meso-2,6-Diaminoheptanedioate <=> L-Lysine + CO2 (R00451, EC 4.1.1.20). Catalysed by diaminopimelate decarboxylase: IX83_01105.
D-Lysine => 6-Amino-2-oxohexanoate. D-Lysine + 2-Oxo acid <=> 6-Amino-2-oxohexanoate + D-Amino acid (R02851, EC 2.6.1.21). Catalysed by D-alanine transaminase: IX83_00490.

Name of this pathway: D-Amino acid metabolism - Basilea psittacipulmonis
KEGG pathway bpsi00470
Class: Metabolism > Metabolism of other amino acids
